A KEGG organism pathway
Organism: Priestia koreensis (Prokaryotes > Bacteria > Bacilli > Priestia)
Projected from a reference pathway through KEGG orthologs, so not all of it need apply to this organism.

[Reactions]
UDP-N-acetyl-alpha-D-glucosamine => UDP-N-acetyl-3-(1-carboxyvinyl)-D-glucosamine. Phosphoenolpyruvate + UDP-N-acetyl-alpha-D-glucosamine <=> UDP-N-acetyl-3-(1-carboxyvinyl)-D-glucosamine + Orthophosphate (R00660, EC 2.5.1.7). Catalysed by UDP-N-acetylglucosamine 1-carboxyvinyltransferase: murA (IE339_22655), IE339_22860.
UDP-N-acetyl-3-(1-carboxyvinyl)-D-glucosamine => UDP-N-acetylmuramate. UDP-N-acetylmuramate + NAD+ <=> UDP-N-acetyl-3-(1-carboxyvinyl)-D-glucosamine + NADH + H+ (R03191, EC 1.3.1.98). Catalysed by UDP-N-acetylmuramate dehydrogenase: murB (IE339_17650).
UDP-N-acetylmuramate => UDP-N-acetylmuramoyl-L-alanine. ATP + UDP-N-acetylmuramate + L-Alanine <=> ADP + Orthophosphate + UDP-N-acetylmuramoyl-L-alanine (R03193, EC 6.3.2.8). Catalysed by UDP-N-acetylmuramate--alanine ligase: IE339_20680.
UDP-N-acetylmuramoyl-L-alanine => UDP-N-acetylmuramoyl-L-alanyl-D-glutamate. ATP + UDP-N-acetylmuramoyl-L-alanine + D-Glutamate <=> ADP + Orthophosphate + UDP-N-acetylmuramoyl-L-alanyl-D-glutamate (R02783, EC 6.3.2.9). Catalysed by UDP-N-acetylmuramoylalanine--D-glutamate ligase: IE339_17660.
UDP-N-acetylmuramoyl-L-alanyl-gamma-D-glutamyl-L-lysine + D-Alanyl-D-alanine => UDPMurNAc(oyl-L-Ala-D-gamma-Glu-L-Lys-D-Ala-D-Ala). ATP + UDP-N-acetylmuramoyl-L-alanyl-gamma-D-glutamyl-L-lysine + D-Alanyl-D-alanine <=> ADP + Orthophosphate + UDPMurNAc(oyl-L-Ala-D-gamma-Glu-L-Lys-D-Ala-D-Ala) (R04573, EC 6.3.2.10). Catalysed by UDP-N-acetylmuramoyl-tripeptide--D-alanyl-D-alanine ligase: IE339_01140, IE339_24130.
UDPMurNAc(oyl-L-Ala-D-gamma-Glu-L-Lys-D-Ala-D-Ala) + di-trans,poly-cis-Undecaprenyl phosphate => MurAc(oyl-L-Ala-D-gamma-Glu-L-Lys-D-Ala-D-Ala)-diphospho-undecaprenol. UDPMurNAc(oyl-L-Ala-D-gamma-Glu-L-Lys-D-Ala-D-Ala) + di-trans,poly-cis-Undecaprenyl phosphate <=> UMP + MurAc(oyl-L-Ala-D-gamma-Glu-L-Lys-D-Ala-D-Ala)-diphospho-undecaprenol (R05629, EC 2.7.8.13). Catalysed by phospho-N-acetylmuramoyl-pentapeptide-transferase: IE339_17665.
MurAc(oyl-L-Ala-D-gamma-Glu-L-Lys-D-Ala-D-Ala)-diphospho-undecaprenol => Undecaprenyl-diphospho-N-acetylmuramoyl-(N-acetylglucosamine)-L-alanyl-gamma-D-glutamyl-L-lysyl-D-alanyl-D-alanine. MurAc(oyl-L-Ala-D-gamma-Glu-L-Lys-D-Ala-D-Ala)-diphospho-undecaprenol + UDP-N-acetyl-alpha-D-glucosamine <=> Undecaprenyl-diphospho-N-acetylmuramoyl-(N-acetylglucosamine)-L-alanyl-gamma-D-glutamyl-L-lysyl-D-alanyl-D-alanine + UDP (R05662, EC 2.4.1.227). Catalysed by UDP-N-acetylglucosamine--N-acetylmuramyl-(pentapeptide) pyrophosphoryl-undecaprenol N-acetylglucosamine transferase: IE339_12185.
UDP-N-acetylmuramoyl-L-alanyl-D-glutamate => UDP-N-acetylmuramoyl-L-alanyl-gamma-D-glutamyl-meso-2,6-diaminopimelate. ATP + UDP-N-acetylmuramoyl-L-alanyl-D-glutamate + meso-2,6-Diaminoheptanedioate <=> ADP + Orthophosphate + UDP-N-acetylmuramoyl-L-alanyl-gamma-D-glutamyl-meso-2,6-diaminopimelate (R02788, EC 6.3.2.13). Catalysed by UDP-N-acetylmuramoyl-L-alanyl-D-glutamate--2,6-diaminopimelate ligase: IE339_08180, IE339_13330, IE339_17670.
UDP-N-acetylmuramoyl-L-alanyl-gamma-D-glutamyl-meso-2,6-diaminopimelate + D-Alanyl-D-alanine => UDP-N-acetylmuramoyl-L-alanyl-D-glutamyl-6-carboxy-L-lysyl-D-alanyl-D-alanine. ATP + UDP-N-acetylmuramoyl-L-alanyl-gamma-D-glutamyl-meso-2,6-diaminopimelate + D-Alanyl-D-alanine <=> ADP + Orthophosphate + UDP-N-acetylmuramoyl-L-alanyl-D-glutamyl-6-carboxy-L-lysyl-D-alanyl-D-alanine (R04617, EC 6.3.2.10). Catalysed by UDP-N-acetylmuramoyl-tripeptide--D-alanyl-D-alanine ligase: IE339_01140, IE339_24130.
UDP-N-acetylmuramoyl-L-alanyl-D-glutamyl-6-carboxy-L-lysyl-D-alanyl-D-alanine + di-trans,poly-cis-Undecaprenyl phosphate => Undecaprenyl-diphospho-N-acetylmuramoyl-L-alanyl-D-glutamyl-meso-2,6-diaminopimeloyl-D-alanyl-D-alanine. UDP-N-acetylmuramoyl-L-alanyl-D-glutamyl-6-carboxy-L-lysyl-D-alanyl-D-alanine + di-trans,poly-cis-Undecaprenyl phosphate <=> UMP + Undecaprenyl-diphospho-N-acetylmuramoyl-L-alanyl-D-glutamyl-meso-2,6-diaminopimeloyl-D-alanyl-D-alanine (R05630, EC 2.7.8.13). Catalysed by phospho-N-acetylmuramoyl-pentapeptide-transferase: IE339_17665.
Undecaprenyl-diphospho-N-acetylmuramoyl-L-alanyl-D-glutamyl-meso-2,6-diaminopimeloyl-D-alanyl-D-alanine => Undecaprenyl-diphospho-N-acetylmuramoyl-(N-acetylglucosamine)-L-alanyl-D-glutamyl-meso-2,6-diaminopimeloyl-D-alanyl-D-alanine. Undecaprenyl-diphospho-N-acetylmuramoyl-L-alanyl-D-glutamyl-meso-2,6-diaminopimeloyl-D-alanyl-D-alanine + UDP-N-acetyl-alpha-D-glucosamine <=> Undecaprenyl-diphospho-N-acetylmuramoyl-(N-acetylglucosamine)-L-alanyl-D-glutamyl-meso-2,6-diaminopimeloyl-D-alanyl-D-alanine + UDP (R05032, EC 2.4.1.227). Catalysed by UDP-N-acetylglucosamine--N-acetylmuramyl-(pentapeptide) pyrophosphoryl-undecaprenol N-acetylglucosamine transferase: IE339_12185.
UDP-N-acetyl-3-(1-carboxyvinyl)-D-glucosamine => UDP-N-acetylmuramate. UDP-N-acetylmuramate + NADP+ <=> UDP-N-acetyl-3-(1-carboxyvinyl)-D-glucosamine + NADPH + H+ (R03192, EC 1.3.1.98). Catalysed by UDP-N-acetylmuramate dehydrogenase: murB.
D-Alanine <=> D-Alanyl-D-alanine. ATP + 2 D-Alanine <=> ADP + Orthophosphate + D-Alanyl-D-alanine (R01150, EC 6.3.2.4). Catalysed by D-alanine-D-alanine ligase: IE339_01135.
di-trans,poly-cis-Undecaprenol => di-trans,poly-cis-Undecaprenyl phosphate. ATP + di-trans,poly-cis-Undecaprenol <=> ADP + di-trans,poly-cis-Undecaprenyl phosphate (R05626, EC 2.7.1.66). Catalysed by undecaprenol kinase: IE339_19155.
trans,trans-Farnesyl diphosphate => di-trans,poly-cis-Undecaprenyl diphosphate. trans,trans-Farnesyl diphosphate + 8 Isopentenyl diphosphate <=> di-trans,poly-cis-Undecaprenyl diphosphate + 8 Diphosphate (R06447, EC 2.5.1.31). Catalysed by undecaprenyl diphosphate synthase: IE339_17035.
di-trans,poly-cis-Undecaprenyl diphosphate => di-trans,poly-cis-Undecaprenyl phosphate. di-trans,poly-cis-Undecaprenyl diphosphate + H2O <=> di-trans,poly-cis-Undecaprenyl phosphate + Orthophosphate (R05627, EC 3.6.1.27). Catalysed by undecaprenyl-diphosphatase: bacA (IE339_04125), IE339_14695; undecaprenyl-diphosphatase: IE339_16445.

[Other genes on the map]
IE339_03365: PBP1A family penicillin-binding protein [K12555; EC 2.4.99.28, 3.4.16.4]
IE339_11640: PBP1A family penicillin-binding protein [K12555; EC 2.4.99.28, 3.4.16.4]
IE339_22965: penicillin-binding protein [K21464; EC 2.4.99.28, 3.4.16.4]
IE339_05670: FtsW/RodA/SpoVE family cell cycle protein [K03588; EC 2.4.99.28]
IE339_16635: FtsW/RodA/SpoVE family cell cycle protein [K03588; EC 2.4.99.28]
spoVE (IE339_17655): stage V sporulation protein E [K03588; EC 2.4.99.28]
IE339_07030: rod shape-determining protein RodA [K05837; EC 2.4.99.28]
IE339_11945: rod shape-determining protein RodA [K05837; EC 2.4.99.28]
IE339_17680: penicillin-binding protein [K08724]
IE339_17675: stage V sporulation protein D [K08384]
IE339_14680: penicillin-binding protein 2 [K21465]
IE339_18965: penicillin-binding protein 2 [K21465]
IE339_00070: D-alanyl-D-alanine carboxypeptidase [K07258; EC 3.4.16.4]
IE339_09065: D-alanyl-D-alanine carboxypeptidase [K07258; EC 3.4.16.4]
IE339_18155: D-alanyl-D-alanine carboxypeptidase [K07258; EC 3.4.16.4]
IE339_18255: D-alanyl-D-alanine carboxypeptidase [K07258; EC 3.4.16.4]
dacB (IE339_04455): D-alanyl-D-alanine carboxypeptidase/D-alanyl-D-alanine-endopeptidase [K07259; EC 3.4.16.4, 3.4.21.-]
pbp4b (IE339_14205): penicillin binding protein PBP4B [K21469; EC 3.4.16.4]

Name of this pathway: Peptidoglycan biosynthesis - Priestia koreensis
KEGG pathway pks00550
Class: Metabolism > Glycan biosynthesis and metabolism
